Protein modification > glycosylation
Citrus clementina, MapMan bin assignment (PLAZA 5.0)

Identifier: 18.1
Parent bin: Protein modification
Child terms with annotated genes: Protein modification > glycosylation > N-linked glycosylation (51); Protein modification > glycosylation > O-linked glycosylation (13); Protein modification > glycosylation > C-linked glycosylation (1)

Protein modification > glycosylation > N-linked glycosylation (51):
Ciclev10011408m.g, Ciclev10013445m.g, Ciclev10019509m.g, Ciclev10022599m.g, Ciclev10024601m.g, LOC18031359, LOC18031449, LOC18034233, LOC18034666, LOC18034777, LOC18035055, LOC18035534, LOC18035657, LOC18037421, LOC18037927, LOC18037997, LOC18038767, LOC18039785, LOC18040180, LOC18040435, LOC18041587, LOC18041947, LOC18042668, LOC18042731, LOC18042915,
LOC18043005, LOC18043508, LOC18043851, LOC18044484, LOC18044782, LOC18045053, LOC18045274, LOC18045410, LOC18045469, LOC18046389, LOC18047616, LOC18048087, LOC18048351, LOC18049002, LOC18049931, LOC18050026, LOC18050486, LOC18050608, LOC18051498, LOC18052197, LOC18052479, LOC18052815, LOC18053259, LOC18053501, LOC18054963,
LOC18055956

Protein modification > glycosylation > O-linked glycosylation (13):
LOC18050144, LOC18040026, LOC18052306, LOC18054466, LOC18043940, LOC18041379, LOC18032724, LOC18051886, LOC18050788, LOC18053983, LOC18040858, LOC18049400, LOC18039494

Protein modification > glycosylation > C-linked glycosylation (1):
- LOC18043864 (UDP-glycosyltransferase 13)
